Organism: Rattus norvegicus (translated from human by orthology)
Evidence: text mining, prediction, high-throughput screens or automatic expansion of pathway diagrams; not curated as such by hand

Text-mined or predicted regulation:
Esr1 induces transcription of [this gene product] [ExTRI, PAZAR, DoRothEA confidence D; PMID 11010967, 17640894, 21282336]
Ncoa2 induces transcription of [this gene product] [ExTRI; PMID 14966289, 15988012, 16344550]
Ncoa3 induces transcription of [this gene product] [ExTRI; PMID 14966289, 15988012, 22977234]
A0A0G2JSI8 induces transcription of [this gene product] [ExTRI; PMID 16344550, 16492776]
A0A8I6APA0 induces transcription of [this gene product] [ExTRI; PMID 14966289, 15988012]
Nr1h4 induces transcription of [this gene product] [ExTRI; PMID 15471871, 16819395]
A6HC66 induces transcription of [this gene product] [ExTRI; PMID 24451260]
A6JDX4 induces transcription of [this gene product] [ExTRI; PMID 16492776]
D4A1T1 induces transcription of [this gene product] [ExTRI; PMID 22723830]
Elf4 induces transcription of [this gene product] [ExTRI; PMID 22723830]
Ezh2 induces transcription of [this gene product] [ExTRI; PMID 23343772]
Hnf4a induces transcription of [this gene product] [ExTRI, PAZAR, DoRothEA confidence D; PMID 16344550]
Jun (Transcription factor Jun) induces transcription of [this gene product] [ExTRI; PMID 21191649]
Kat7 (Histone acetyltransferase KAT7) induces transcription of [this gene product] [ExTRI; PMID 14966289]
Pax7 induces transcription of [this gene product] [ExTRI; PMID 22863532]
Sp1 (Transcription factor Sp1) induces transcription of [this gene product] [ExTRI; PMID 21191649]
Tfap2a induces transcription of [this gene product] [ExTRI; PMID 23343772]
Tp63 (Tumor protein 63) induces transcription of [this gene product] [ExTRI; PMID 23343772]
Transcription factors without a cited paper, each regulates transcription of [this gene product]: A0A8I5ZMQ8 [ENCODE-proximal, HOCOMOCO, JASPAR, PAZAR, DoRothEA confidence C]; A0A8I6AMA1, A6HTZ6, Max, Myc, Nr2f1, Nr5a2, Smad1, Terf1 [ReMap, DoRothEA confidence D]; A6IHU9, Ets1, Foxa1, Foxp1, Gata3, Mitf [PAZAR, DoRothEA confidence D]; Batf [ENCODE-proximal]; Egr1 [JASPAR, PAZAR, ReMap, DoRothEA confidence B]; Tfap2c [HOCOMOCO, PAZAR, DoRothEA confidence C]

Target: Carm1
Identifier: Q4AE70
Protein name: Histone-arginine methyltransferase CARM1